FAD biosynthesis in Agrococcus jenensis

Class: Cofactor biosynthesis. Proteins placed by automatic annotation (unreviewed entries).

Sub-pathway: FAD from FMN
Step 1 of 1: FAD synthase (EC 2.7.7.2); riboflavin kinase (EC 2.7.1.26). Genes: EDD26_1900 (A0A3N2AU24)
  FMN + ATP + H(+) = FAD + diphosphate [RHEA:17237]
  riboflavin + ATP = FMN + ADP + H(+) [RHEA:14357]
